Protoheme biosynthesis in Helicobacter enhydrae

Class: Porphyrin-containing compound metabolism. Proteins placed by automatic annotation (unreviewed entries).

Sub-pathway: protoheme from protoporphyrin-IX
Step 1 of 1: protoporphyrin ferrochelatase (EC 4.98.1.1); coproporphyrin ferrochelatase (EC 4.99.1.9). Genes: hemH (BBW65_06260, A0A1B1U6V1)
  heme b + 2 H(+) = protoporphyrin IX + Fe(2+) [RHEA:22584]
  Fe-coproporphyrin III + 2 H(+) = coproporphyrin III + Fe(2+) [RHEA:49572]
